Organism: Natronosporangium hydrolyticum DSM 106523, genome GCF_016925615.1 (Actinomycetota); 1 of 1 orthologous groups of one pathway present.

- Eda, 2-keto-3-deoxy-6-phosphogluconate aldolase (COG0800; EC 4.1.2.14): JQS43_RS07395 (WP_239678314.1, 201 aa), JQS43_RS21980 (WP_239676266.1, 199 aa)
  2-dehydro-3-deoxy-6-phospho-D-gluconate = D-glyceraldehyde 3-phosphate + pyruvate

Pathway or system: Entner-Doudoroff pathway.
